EMBL GEMs Grimontia indica AK16: Histidine metabolism
Organism: Grimontia indica AK16
15 reactions and 17 genes.
The model file names no subsystems; reactions are grouped by the subsystem or pathway that their identifiers have in BiGG, VMH, KEGG or MetaCyc, so a group may be only a fragment of its pathway.

1. Allantoate amidinohydrolase  reversible (ALLTAHr), EC 3.5.3.4
   Allantoate + H2O <=> (-)-Ureidoglycolate + Urea  (cytosol)
   Genes: WP_002535932.1

2. Phosphoribosylpyrophosphate synthetase (PRPPS), EC 2.7.6.1
   ATP + Alpha-D-Ribose 5-phosphate <=> AMP + H+ + 5-Phospho-alpha-D-ribose 1-diphosphate  (cytosol)
   Genes: WP_002542407.1

3. ATP phosphoribosyltransferase (ATPPRT), EC 2.4.2.17
   ATP + 5-Phospho-alpha-D-ribose 1-diphosphate => Diphosphate + 1-(5-Phosphoribosyl)-ATP  (cytosol)
   Genes: WP_002542155.1

4. Phosphoribosyl-ATP pyrophosphatase (PRATPP), EC 3.6.1.31
   H2O + 1-(5-Phosphoribosyl)-ATP => H+ + Diphosphate + 1-(5-Phosphoribosyl)-AMP  (cytosol)
   Genes: WP_002542146.1

5. Phosphoribosyl-AMP cyclohydrolase (PRAMPC), EC 3.5.4.19
   H2O + 1-(5-Phosphoribosyl)-AMP => 1-(5-Phosphoribosyl)-5-[(5-phosphoribosylamino)methylideneamino]imidazole-4-carboxamide  (cytosol)
   Genes: WP_002542146.1

6. 1-(5-phosphoribosyl)-5-[(5-phosphoribosylamino)methylideneamino)imidazole-4-carboxamide isomerase (PRMICI), EC 5.3.1.16
   1-(5-Phosphoribosyl)-5-[(5-phosphoribosylamino)methylideneamino]imidazole-4-carboxamide <=> 5-[(5-phospho-1-deoxyribulos-1-ylamino)methylideneamino]-1-(5-phosphoribosyl)imidazole-4-carboxamide  (cytosol)
   Genes: WP_002542149.1

7. Imidazole-glycerol-3-phosphate synthase (IG3PS), EC 4.1.3.-
   L-Glutamine + 5-[(5-phospho-1-deoxyribulos-1-ylamino)methylideneamino]-1-(5-phosphoribosyl)imidazole-4-carboxamide => 5-Amino-1-(5-Phospho-D-ribosyl)imidazole-4-carboxamide + D-erythro-1-(Imidazol-4-yl)glycerol 3-phosphate + L-Glutamate + H+  (cytosol)
   Genes: WP_002542147.1 and WP_002542150.1

8. Imidazoleglycerol-phosphate dehydratase (IGPDH), EC 4.2.1.19
   D-erythro-1-(Imidazol-4-yl)glycerol 3-phosphate => H2O + 3-(Imidazol-4-yl)-2-oxopropyl phosphate  (cytosol)
   Genes: WP_002542151.1

9. Histidinol-phosphate transaminase (HSTPT), EC 2.6.1.9
   L-Glutamate + 3-(Imidazol-4-yl)-2-oxopropyl phosphate => 2-Oxoglutarate + L-Histidinol phosphate  (cytosol)
   Genes: WP_002542153.1

10. Histidinol-phosphatase (HISTP), EC 3.1.3.15
   H2O + L-Histidinol phosphate => L-Histidinol + Phosphate  (cytosol)
   Genes: WP_002537125.1 or WP_002542151.1

11. Histidinol dehydrogenase (HISTD), EC 1.1.1.23
   H2O + L-Histidinol + 2 NAD+ => 3 H+ + L-Histidine + 2 NADH  (cytosol)
   Genes: WP_002541231.1 or WP_002542154.1

12. Histidase r (HISDr), EC 4.3.1.3
   L-Histidine => Ammonium + Urocanate  (cytosol)
   Genes: WP_002537537.1 or WP_002540111.1

13. Urocanase (URCN), EC 4.2.1.49
   H2O + Urocanate => 4-Imidazolone-5-propanoate  (cytosol)
   Genes: WP_002540109.1

14. Imidazolonepropionase (IZPN), EC 3.5.2.7
   H2O + 4-Imidazolone-5-propanoate => H+ + N-Formimidoyl-L-glutamate  (cytosol)
   Genes: WP_002540107.1

15. Formimidoylglutamase (FGLU), EC 3.5.3.8
   H+ + H2O + N-Formimidoyl-L-glutamate => L-Glutamate + Formamide  (cytosol)
   Genes: WP_002540108.1

Genes: WP_002535932.1, WP_002542155.1, WP_002540108.1, WP_002537537.1, WP_002540111.1, WP_002541231.1, WP_002542154.1, WP_002537125.1, WP_002542151.1, WP_002542153.1, WP_002542147.1, WP_002542150.1, WP_002540107.1, WP_002542146.1, WP_002542149.1, WP_002542407.1, WP_002540109.1